One subsystem of AGORA2 Catabacter hongkongensis HKU16, a genome-scale metabolic model of Catabacter hongkongensis HKU16, version 2.01: 10 reactions and 8 genes.

1. adenylsuccinate lyase, EC 4.3.2.2
   N6-(1,2-Dicarboxyethyl)-AMP ⇌ AMP + Fumarate  (cytosol)
   Genes: CHK_RS12230

2. adenylosuccinate lyase, EC 4.3.2.2
   (S)-2-[5-Amino-1-(5-phospho-D-ribosyl)imidazole-4-carboxamido]succinate ⇌ 5-Amino-1-(5-Phospho-D-ribosyl)imidazole-4-carboxamide + Fumarate  (cytosol)
   Genes: CHK_RS12230

3. Phosphoribosylaminoimidazolecarboxamide Formyltransferase, EC 2.1.2.3
   10-Formyltetrahydrofolate + 5-Amino-1-(5-Phospho-D-ribosyl)imidazole-4-carboxamide ⇌ 5-Formamido-1-(5-phospho-D-ribosyl)imidazole-4-carboxamide + 5,6,7,8-Tetrahydrofolate  (cytosol)
   Genes: CHK_RS05610 and CHK_RS05610

4. IMP Cyclohydrolase, EC 2.1.2.3, 3.5.4.10
   H2O + IMP ⇌ 5-Formamido-1-(5-phospho-D-ribosyl)imidazole-4-carboxamide  (cytosol)
   Genes: CHK_RS05610 and CHK_RS05610

5. Glutamine Phosphoribosyldiphosphate Amidotransferase, EC 2.4.2.14
   L-glutamine + H2O + 5-Phospho-alpha-D-ribose 1-diphosphate → L-glutamate + Diphosphate + 5-Phospho-beta-D-ribosylamine  (cytosol)
   Genes: CHK_RS12060

6. phosphoribosylglycinamide synthetase, EC 6.3.4.13
   ATP + Glycine + 5-Phospho-beta-D-ribosylamine → ADP + N1-(5-Phospho-D-ribosyl)glycinamide + H+ + phosphate  (cytosol)
   Genes: CHK_RS05605

7. phosphoribosylglycinamide formyltransferase, irreversible, EC 2.1.2.2
   10-Formyltetrahydrofolate + N1-(5-Phospho-D-ribosyl)glycinamide → N2-Formyl-N1-(5-phospho-D-ribosyl)glycinamide + H+ + 5,6,7,8-Tetrahydrofolate  (cytosol)
   Genes: CHK_RS05615

8. Phosphoribosylformylglycinamidine Synthase, EC 6.3.5.3
   ATP + N2-Formyl-N1-(5-phospho-D-ribosyl)glycinamide + L-glutamine + H2O → ADP + 2-(Formamido)-N1-(5-phospho-D-ribosyl)acetamidine + L-glutamate + H+ + phosphate  (cytosol)
   Genes: unknown gene and CHK_RS07145 and CHK_RS07145

9. phosphoribosylaminoimidazole synthase, EC 6.3.3.1
   ATP + 2-(Formamido)-N1-(5-phospho-D-ribosyl)acetamidine → ADP + 5-amino-1-(5-phospho-D-ribosyl)imidazole + 2 H+ + phosphate  (cytosol)
   Genes: CHK_RS05620

10. Phosphoribosylaminoimidazole carboxylase, EC 4.1.1.21
   5-amino-1-(5-phospho-D-ribosyl)imidazole + ATP + Bicarbonate → 5-amino-1-(5-phospho-D-ribosyl)imidazole-4-carboxylate + ADP + H+ + phosphate  (cytosol)
   Genes: CHK_RS05635 and unknown gene

Genes: CHK_RS12230, CHK_RS05610, CHK_RS05635, CHK_RS05615, CHK_RS12060, CHK_RS05605, CHK_RS05620, CHK_RS07145

Subsystem: Purine synthesis